RNA degradation - Sphaerochaeta globosa
KEGG pathway sbu03018
Organism: Sphaerochaeta globosa (Prokaryotes > Bacteria > Spirochaetota > Sphaerochaeta)
Derived from the reference map by orthology, which does not show that the pathway is active here.
Class: Genetic Information Processing > Folding, sorting and degradation

[Genes]
SpiBuddy_2912: 6-phosphofructokinase [K00850; EC 2.7.1.11]
SpiBuddy_1390: Polyribonucleotide nucleotidyltransferase [K00962; EC 2.7.7.8]
SpiBuddy_1331: poly(A) polymerase [K00970; EC 2.7.7.19]
SpiBuddy_2247: Enolase [K01689; EC 4.2.1.11]
SpiBuddy_2796: transcription termination factor Rho [K03628]
SpiBuddy_1702: ATP-dependent DNA helicase, RecQ family [K03654; EC 5.6.2.4]
SpiBuddy_0838: DEAD/DEAH box helicase domain protein [K03732; EC 5.6.2.7]
SpiBuddy_2898: 60 kDa chaperonin [K04077; EC 5.6.1.7]
SpiBuddy_0921: DEAD/DEAH box helicase domain protein [K05592; EC 5.6.2.7]
SpiBuddy_2448: DEAD/DEAH box helicase domain protein [K11927; EC 5.6.2.7]
